# Cell wall organisation > pectin > modification and degradation > pectin acetylation

Organism: Cucumis sativus
Source: MapMan bin assignment (MapMan store resource 536)

Cell wall organisation > pectin > modification and degradation > pectin acetylation > polysaccharide O-acetyltransferase (PMR5) (1):
csav3_1g036320

Cell wall organisation > pectin > modification and degradation > pectin acetylation > polysaccharide O-acetyltransferase (TBR) (4):
- csav3_2g009000
- csav3_2g024790
- csav3_3g038690
- csav3_4g001240

Cell wall organisation > pectin > modification and degradation > pectin acetylation > pectin acetylesterase (PAE) (4):
- csav3_1g038210
- csav3_3g017200
- csav3_4g007050
- csav3_4g024990

Identifier: 21.3.5.4
Parent bin: Cell wall organisation > pectin > modification and degradation
Child terms with annotated genes: Cell wall organisation > pectin > modification and degradation > pectin acetylation > polysaccharide O-acetyltransferase (PMR5) (1); Cell wall organisation > pectin > modification and degradation > pectin acetylation > polysaccharide O-acetyltransferase (TBR) (4); Cell wall organisation > pectin > modification and degradation > pectin acetylation > pectin acetylesterase (PAE) (4)
